Organism: Marchantia polymorpha
Source: MapMan bin assignment (PLAZA 5.0)

ATP-dependent phosphofructokinase (2):
Mapoly0093s0072, Mapoly0002s0097

Fructose-1,6-bisphosphate aldolase (2):
Mapoly0052s0049, Mapoly0053s0082

Triosephosphate isomerase (2):
Mapoly0007s0011, Mapoly0007s0110

Glyceraldehyde 3-phosphate dehydrogenase (2):
Mapoly0035s0014, Mapoly0035s0073

Phosphoglycerate mutase (3):
Mapoly0015s0021 Mapoly0022s0059 Mapoly0072s0053

Enolase (1):
Mapoly0005s0074

Pyruvate kinase (3):
Mapoly0046s0082, Mapoly0065s0034, Mapoly0070s0058

MapMan bin: Carbohydrate metabolism > plastidial glycolysis
Identifier: 3.12
Parent bin: Carbohydrate metabolism
Child terms with annotated genes: Carbohydrate metabolism > plastidial glycolysis > ATP-dependent phosphofructokinase (2); Carbohydrate metabolism > plastidial glycolysis > fructose-1,6-bisphosphate aldolase (2); Carbohydrate metabolism > plastidial glycolysis > triosephosphate isomerase (2); Carbohydrate metabolism > plastidial glycolysis > glyceraldehyde 3-phosphate dehydrogenase (2); Carbohydrate metabolism > plastidial glycolysis > phosphoglycerate mutase (3); Carbohydrate metabolism > plastidial glycolysis > enolase (1); Carbohydrate metabolism > plastidial glycolysis > pyruvate kinase (3)
